Cytoskeleton organisation > microtubular network > Kinesin microtubule-based motor protein activities > motor protein (Kinesin-5)
Chenopodium quinoa, MapMan bin assignment (MapMan store resource 546)

Identifier: 20.1.3.4
Parent bin: Cytoskeleton organisation > microtubular network > Kinesin microtubule-based motor protein activities

Genes assigned to this bin (6):
aur62001858-ra, aur62006204-ra, aur62009653-ra, aur62037015-ra, aur62040990-ra, aur62042975-ra
